A KEGG organism pathway
Organism: Mycoplasmopsis phocirhinis (Prokaryotes > Bacteria > Mycoplasmatota > Mycoplasmopsis)
The steps and any description are KEGG's general ones. This genome's genes are matched to them by orthology.
Only part of this genome's gene assignments is listed here.

[Genes]
- dnaG (EG856_03565): DNA primase [K02316; EC 2.7.7.101]
- dnaE (EG856_00150): DNA polymerase III subunit alpha [K02337; EC 2.7.7.7]
- dnaN (EG856_00010): DNA polymerase III subunit beta [K02338; EC 2.7.7.7]
- dnaX (EG856_02020): DNA polymerase III subunit gamma/tau [K02343; EC 2.7.7.7]
- EG856_01035: single-stranded DNA-binding protein [K03111]
- EG856_02605: DNA replication protein DnaD [K03346]
- ruvA (EG856_03165): holliday junction DNA helicase RuvA [K03550]
- ruvB (EG856_03170): holliday junction DNA helicase RuvB [K03551; EC 5.6.2.4]
- recA (EG856_03370): recombination protein RecA [K03553]
- recO (EG856_03365): DNA repair protein RecO (recombination protein O) [K03584]
- EG856_00905: ATP-dependent DNA helicase PcrA [K03657; EC 5.6.2.4]
- recU (EG856_00350): recombination protein U [K03700]
- EG856_03000: PolC-type DNA polymerase III [K03763; EC 2.7.7.7]
- recR (EG856_02030): recombination protein RecR [K06187]

This pathway is Homologous recombination - Mycoplasmopsis phocirhinis.
KEGG pathway mphi03440
Class: Genetic Information Processing > Replication and repair
